DNA replication in Demequina mangrovi

Class: Genetic information processing. Proteins placed by automatic annotation (unreviewed entries).

Member: ribonucleoside-diphosphate reductase (EC 1.17.4.1). Genes: SAMN05421637_0836 (A0A1H6WHB2), SAMN05421637_0837 (A0A1H6WHD0), SAMN05421637_1294 (A0A1H6XCD3), SAMN05421637_1293 (A0A1H6XH86)
  a 2'-deoxyribonucleoside 5'-diphosphate + [thioredoxin]-disulfide + H2O = a ribonucleoside 5'-diphosphate + [thioredoxin]-dithiol [RHEA:23252]
